Pathway: Glycolysis / Gluconeogenesis - Streptococcus periodonticum
KEGG pathway spei00010
Organism: Streptococcus periodonticum (Prokaryotes > Bacteria > Bacilli > Streptococcus)
The steps and any description are KEGG's general ones. This genome's genes are matched to them by orthology.
Class: Metabolism > Carbohydrate metabolism

## Glycolysis (Embden-Meyerhof pathway), glucose => pyruvate (module M00001, complete in this genome)
Step 1: alpha-D-Glucose => alpha-D-Glucose 6-phosphate. ATP + alpha-D-Glucose <=> ADP + alpha-D-Glucose 6-phosphate (R01786, EC 2.7.1.2). Catalysed by glucokinase: EHW89_04925.
Step 2: alpha-D-Glucose 6-phosphate <=> D-Fructose 6-phosphate (R13199, EC 5.3.1.9). Catalysed by glucose-6-phosphate isomerase: EHW89_08170.
Step 3: D-Fructose 6-phosphate => D-Fructose 1,6-bisphosphate. ATP + D-Fructose 6-phosphate <=> ADP + D-Fructose 1,6-bisphosphate (R00756, EC 2.7.1.11). Catalysed by 6-phosphofructokinase 1: pfkA (EHW89_05350).
Step 4: D-Fructose 1,6-bisphosphate <=> Glycerone phosphate + D-Glyceraldehyde 3-phosphate (R01068, EC 4.1.2.13). Catalysed by fructose-bisphosphate aldolase, class II: EHW89_01660.
Step 5: Glycerone phosphate <=> D-Glyceraldehyde 3-phosphate. D-Glyceraldehyde 3-phosphate <=> Glycerone phosphate (R01015, EC 5.3.1.1). Catalysed by triosephosphate isomerase (TIM): EHW89_05920, EHW89_09295.
Step 6: D-Glyceraldehyde 3-phosphate <=> 3-Phospho-D-glyceroyl phosphate. D-Glyceraldehyde 3-phosphate + Orthophosphate + NAD+ <=> 3-Phospho-D-glyceroyl phosphate + NADH + H+ (R01061, EC 1.2.1.12). Catalysed by glyceraldehyde 3-phosphate dehydrogenase (phosphorylating): gap (EHW89_08050).
Step 7: 3-Phospho-D-glyceroyl phosphate <=> 3-Phospho-D-glycerate. ATP + 3-Phospho-D-glycerate <=> ADP + 3-Phospho-D-glyceroyl phosphate (R01512, EC 2.7.2.3). Catalysed by phosphoglycerate kinase: pgk (EHW89_01010).
Step 8: 3-Phospho-D-glycerate <=> 2-Phospho-D-glycerate. 2-Phospho-D-glycerate <=> 3-Phospho-D-glycerate (R01518, EC 5.4.2.11). Catalysed by 2,3-bisphosphoglycerate-dependent phosphoglycerate mutase: EHW89_06510; 2,3-bisphosphoglycerate-dependent phosphoglycerate mutase: EHW89_05395.
Step 9: 2-Phospho-D-glycerate <=> Phosphoenolpyruvate. 2-Phospho-D-glycerate <=> Phosphoenolpyruvate + H2O (R00658, EC 4.2.1.11). Catalysed by enolase 1/2/3: EHW89_04760.
Step 10: Phosphoenolpyruvate => Pyruvate. ATP + Pyruvate <=> ADP + Phosphoenolpyruvate (R00200, EC 2.7.1.40). Catalysed by pyruvate kinase: pyk (EHW89_05345).

## Gluconeogenesis, oxaloacetate => fructose-6P (module M00003, complete in this genome)
Step 1: Oxaloacetate => Phosphoenolpyruvate. ATP + Oxaloacetate <=> ADP + Phosphoenolpyruvate + CO2 (R00341, EC 4.1.1.49). Catalysed by phosphoenolpyruvate carboxykinase (ATP): EHW89_02220.
Step 2: Phosphoenolpyruvate <=> 2-Phospho-D-glycerate. Reaction R00658 (EHW89_04760), as in step 9 of module M00001.
Step 3: 2-Phospho-D-glycerate <=> 3-Phospho-D-glycerate. Reaction R01518 (EHW89_06510, EHW89_05395), as in step 8 of module M00001.
Step 4: 3-Phospho-D-glycerate <=> 3-Phospho-D-glyceroyl phosphate. Reaction R01512 (pgk), as in step 7 of module M00001.
Step 5: 3-Phospho-D-glyceroyl phosphate <=> D-Glyceraldehyde 3-phosphate. Reaction R01061 (gap), as in step 6 of module M00001.
Step 6: D-Glyceraldehyde 3-phosphate <=> Glycerone phosphate. Reaction R01015 (EHW89_05920, EHW89_09295), as in step 5 of module M00001.
Step 7: Glycerone phosphate + D-Glyceraldehyde 3-phosphate <=> D-Fructose 1,6-bisphosphate. Reaction R01068 (EHW89_01660), as in step 4 of module M00001.
Step 8: D-Fructose 1,6-bisphosphate => D-Fructose 6-phosphate. D-Fructose 1,6-bisphosphate + H2O <=> D-Fructose 6-phosphate + Orthophosphate (R00762, EC 3.1.3.11). Catalysed by fructose-1,6-bisphosphatase III: EHW89_03575.

## Pyruvate oxidation, pyruvate => acetyl-CoA (module M00307, complete in this genome)
Step 1: Pyruvate + Thiamin diphosphate => 2-(alpha-Hydroxyethyl)thiamine diphosphate. Pyruvate + Thiamin diphosphate <=> 2-(alpha-Hydroxyethyl)thiamine diphosphate + CO2 (R00014, EC 1.2.4.1). Catalysed by pyruvate dehydrogenase E1 component subunit alpha: EHW89_04530; pyruvate dehydrogenase E1 component subunit beta: EHW89_04525.
Step 2: 2-(alpha-Hydroxyethyl)thiamine diphosphate + Enzyme N6-(lipoyl)lysine <=> [Dihydrolipoyllysine-residue acetyltransferase] S-acetyldihydrolipoyllysine + Thiamin diphosphate (R03270, EC 1.2.4.1). Catalysed by pyruvate dehydrogenase E1 component subunit alpha: EHW89_04530; pyruvate dehydrogenase E1 component subunit beta: EHW89_04525.
Step 3: [Dihydrolipoyllysine-residue acetyltransferase] S-acetyldihydrolipoyllysine <=> Acetyl-CoA + Enzyme N6-(dihydrolipoyl)lysine. Acetyl-CoA + Enzyme N6-(dihydrolipoyl)lysine <=> CoA + [Dihydrolipoyllysine-residue acetyltransferase] S-acetyldihydrolipoyllysine (R02569, EC 2.3.1.12). Catalysed by pyruvate dehydrogenase E2 component (dihydrolipoyllysine-residue acetyltransferase): EHW89_04520.
  Alternative to steps 1-3: Pyruvate => Acetyl-CoA. Pyruvate + CoA + NAD+ <=> Acetyl-CoA + CO2 + NADH + H+ (R00209, EC 1.2.1.104). Catalysed by pyruvate dehydrogenase E1 component subunit alpha: EHW89_04530; pyruvate dehydrogenase E1 component subunit beta: EHW89_04525; dihydrolipoyl dehydrogenase: lpdA (EHW89_04515); pyruvate dehydrogenase E2 component (dihydrolipoyllysine-residue acetyltransferase): EHW89_04520.
Step 4: Enzyme N6-(dihydrolipoyl)lysine <=> Enzyme N6-(lipoyl)lysine. Enzyme N6-(dihydrolipoyl)lysine + NAD+ <=> Enzyme N6-(lipoyl)lysine + NADH + H+ (R07618, EC 1.8.1.4). Catalysed by dihydrolipoyl dehydrogenase: lpdA.

## Further reactions
  alpha-D-Glucose <=> beta-D-Glucose (R01602, EC 5.1.3.3). Catalysed by aldose 1-epimerase: EHW89_00390.
  beta-D-Glucose => beta-D-Glucose 6-phosphate. ATP + beta-D-Glucose <=> ADP + beta-D-Glucose 6-phosphate (R01600, EC 2.7.1.2). Catalysed by glucokinase: EHW89_04925.
  alpha-D-Glucose 6-phosphate <=> beta-D-Glucose 6-phosphate (R02739, EC 5.3.1.9). Catalysed by glucose-6-phosphate isomerase: EHW89_08170.
  alpha-D-Glucose 6-phosphate <=> beta-D-Fructose 6-phosphate (R02740, EC 5.3.1.9). Catalysed by glucose-6-phosphate isomerase: EHW89_08170.
  Pyruvate <=> Phosphoenolpyruvate. ATP + Pyruvate + Orthophosphate <=> AMP + Phosphoenolpyruvate + Diphosphate (R00206, EC 2.7.9.1). Catalysed by pyruvate, orthophosphate dikinase: ppdK (EHW89_03560).
  (S)-Lactate <=> Pyruvate. (S)-Lactate + NAD+ <=> Pyruvate + NADH + H+ (R00703, EC 1.1.1.27). Catalysed by L-lactate dehydrogenase: EHW89_04650, EHW89_05835.
  Ethanol <=> Acetaldehyde. Ethanol + NAD+ <=> Acetaldehyde + NADH + H+ (R00754, EC 1.1.1.1). Catalysed by acetaldehyde dehydrogenase / alcohol dehydrogenase: EHW89_00420.
  D-Glucose 1-phosphate <=> alpha-D-Glucose 6-phosphate (R00959, EC 5.4.2.2). Catalysed by phosphoglucomutase: EHW89_05160, EHW89_05545.
  Salicin 6-phosphate => beta-D-Glucose 6-phosphate. Salicin 6-phosphate + H2O <=> Salicyl alcohol + beta-D-Glucose 6-phosphate (R05134, EC 3.2.1.86). Catalysed by 6-phospho-beta-glucosidase: EHW89_07730, EHW89_07805, EHW89_07855.
  Arbutin 6-phosphate => beta-D-Glucose 6-phosphate. Arbutin 6-phosphate + H2O <=> Hydroquinone + beta-D-Glucose 6-phosphate (R05133, EC 3.2.1.86). Catalysed by 6-phospho-beta-glucosidase: EHW89_07730, EHW89_07805, EHW89_07855.

## Modules complete in this genome
  Glycolysis, core module involving three-carbon compounds (M00002)
  Gluconeogenesis, oxaloacetate => fructose-6P (M00003)
  Glycolysis (Embden-Meyerhof pathway), glucose => pyruvate (M00001)
  Pyruvate oxidation, pyruvate => acetyl-CoA (M00307)
